L-valine degradation in Acinetobacter rudis CIP 110305

Class: Amino-acid degradation. Proteins placed by automatic annotation (unreviewed entries).

Member: 3-hydroxyisobutyrate dehydrogenase (EC 1.1.1.31). Genes: F945_03088 (S3NTS5)
  3-hydroxy-2-methylpropanoate + NAD(+) = 2-methyl-3-oxopropanoate + NADH + H(+) [RHEA:17681]
